Acinetobacter_bereziniae_strain_XH901_SEED_model (emmamglass/reconstructor): Isoquinoline alkaloid biosynthesis
Organism: Acinetobacter bereziniae
3 reactions and 1 gene.
The model file names no subsystems; reactions are grouped by the subsystem or pathway that their identifiers have in BiGG, VMH, KEGG or MetaCyc, so a group may be only a fragment of its pathway.

1. (S)-Tetrahydrocolumbamine:oxigen oxidoreductase, EC 1.3.3.8
   2 O2 + H+ + Isocorypalmine ⇌ 2 H2O2 + Columbamine  (cytosol_0)
   Genes: fig|106648.24.peg.2599

2. tetrahydropalmatine:oxygen oxidoreductase, EC 1.3.3.8
   2 O2 + H+ + Tetrahydropalmatine ⇌ 2 H2O2 + Palmatine  (cytosol_0)
   Genes: fig|106648.24.peg.2599

3. (S)-Tetrahydroberberine:oxigen oxidoreductase, EC 1.3.3.8
   2 O2 + H+ + (S)-Canadine ⇌ 2 H2O2 + Berberine  (cytosol_0)
   Genes: fig|106648.24.peg.2599